A KEGG organism pathway
Organism: Lactiplantibacillus brownii (Prokaryotes > Bacteria > Bacilli > Lactiplantibacillus)
Genes are placed on KEGG's reference pathway by orthology. The organism may not use every step.
Only part of this genome's gene assignments is listed here.

Reaction sequence 1
(1) L-Aspartate => 4-Phospho-L-aspartate. ATP + L-Aspartate <=> ADP + 4-Phospho-L-aspartate (R00480, EC 2.7.2.4). Catalysed by aspartate kinase: thrA1 (MH1LPH_07910), thrA2 (MH1LPH_18390).
(2) 4-Phospho-L-aspartate => L-Aspartate 4-semialdehyde. L-Aspartate 4-semialdehyde + Orthophosphate + NADP+ <=> 4-Phospho-L-aspartate + NADPH + H+ (R02291, EC 1.2.1.11). Catalysed by aspartate-semialdehyde dehydrogenase: asd2 (MH1LPH_19670).
(3) L-Aspartate 4-semialdehyde <=> L-Homoserine. L-Homoserine + NAD+ <=> L-Aspartate 4-semialdehyde + NADH + H+ (R01773, EC 1.1.1.3). Catalysed by homoserine dehydrogenase: hom2 (MH1LPH_04460), hom1 (MH1LPH_19420). Alternatively: L-Homoserine + NADP+ <=> L-Aspartate 4-semialdehyde + NADPH + H+ (R01775, EC 1.1.1.3). Catalysed by homoserine dehydrogenase: hom2, hom1.
(4) L-Homoserine => O-Phospho-L-homoserine. ATP + L-Homoserine <=> ADP + O-Phospho-L-homoserine (R01771, EC 2.7.1.39). Catalysed by homoserine kinase: thrB (MH1LPH_04470).
(5) O-Phospho-L-homoserine => L-Threonine. O-Phospho-L-homoserine + H2O <=> L-Threonine + Orthophosphate (R01466, EC 4.2.3.1). Catalysed by threonine synthase: thrC (MH1LPH_21580).

Reaction sequence 2 (genes listed for only part of it)
(1) 3-Phospho-D-glycerate <=> 3-Phosphonooxypyruvate. 3-Phospho-D-glycerate + NAD+ <=> 3-Phosphonooxypyruvate + NADH + H+ (R01513, EC 1.1.1.95). Catalysed by D-3-phosphoglycerate dehydrogenase / 2-oxoglutarate reductase: serA (MH1LPH_01830).
(2) 3-Phosphonooxypyruvate <=> O-Phospho-L-serine. O-Phospho-L-serine + 2-Oxoglutarate <=> 3-Phosphonooxypyruvate + L-Glutamate (R04173, EC 2.6.1.52). Catalysed by phosphoserine aminotransferase: serC (MH1LPH_01840).
(3) O-Phospho-L-serine => L-Serine. Reaction R00582.

Further reactions
* Glycine <=> L-Serine. 5,10-Methylenetetrahydrofolate + Glycine + H2O <=> Tetrahydrofolate + L-Serine (R00945, EC 2.1.2.1). Catalysed by glycine hydroxymethyltransferase: glyA (MH1LPH_18920).
* Dihydrolipoylprotein => Lipoylprotein. Dihydrolipoylprotein + NAD+ <=> Lipoylprotein + NADH + H+ (R03815, EC 1.8.1.4). Catalysed by dihydrolipoyl dehydrogenase: pdhD (MH1LPH_15910).
* D-Glycerate => 2-Phospho-D-glycerate. D-Glycerate + ATP <=> 2-Phospho-D-glycerate + ADP (R08572, EC 2.7.1.165). Catalysed by glycerate 2-kinase: glyK (MH1LPH_25660).
* 2-Phospho-D-glycerate <=> 3-Phospho-D-glycerate (R01518, EC 5.4.2.11). Catalysed by 2,3-bisphosphoglycerate-dependent phosphoglycerate mutase: gpmA1 (MH1LPH_04850), gpmA2 (MH1LPH_24950).

Other genes on the map
* gcsH1 (MH1LPH_02640): glycine cleavage system H protein [K02437]
* gcsH2 (MH1LPH_18730): glycine cleavage system H protein [K02437]

This pathway is Glycine, serine and threonine metabolism - Lactiplantibacillus brownii.
KEGG pathway lbs00260
Class: Metabolism > Amino acid metabolism

Modules complete in this genome
* Threonine biosynthesis, aspartate => homoserine => threonine (M00018)
